Nucleotide Salvage Pathway in Streptococcus ictaluri 707 05
Subsystem of EMBL GEMs Streptococcus ictaluri 707 05, a genome-scale metabolic model of Streptococcus ictaluri 707 05. It holds 76 reactions and 39 genes.
The model file names no subsystems; reactions are grouped by the subsystem or pathway that their identifiers have in BiGG, VMH, KEGG or MetaCyc, so a group may be only a fragment of its pathway.

reaction | equation | compartment | EC | gene rule | PMID
ADK1: Adenylate kinase | AMP + ATP ⇌ 2 ADP | cytosol | 2.7.4.3 | WP_008087750.1 | -
ATPHs: ATP amine hydrolysis (spontaneous) | ATP + H+ + H2O → ITP + Ammonium | cytosol | 3.5.4.18 | none (spontaneous) | -
NTP10: Nucleoside-triphosphatase (ITP) | H2O + ITP → H+ + IDP + Phosphate | cytosol | 3.6.1.5 | WP_008089844.1 | -
NTPP9: Nucleoside triphosphate pyrophosphorylase (itp) | H2O + ITP → H+ + IMP + Diphosphate | cytosol | 3.6.1.8 | WP_008088059.1 | -
NTD11: 5'-nucleotidase (IMP) | H2O + IMP → Inosine + Phosphate | cytosol | 3.1.3.5 | WP_008087863.1 | -
INSH: Inosine hydrolase | H2O + Inosine → Hypoxanthine + D-Ribose | cytosol | 3.2.2.8 | WP_008087406.1 | -
HXPRT: Hypoxanthine phosphoribosyltransferase (Hypoxanthine) | Hypoxanthine + 5-Phospho-alpha-D-ribose 1-diphosphate → IMP + Diphosphate | cytosol | 2.4.2.8 | WP_008087572.1 | -
PUNP5: Purine-nucleoside phosphorylase (Inosine) | Inosine + Phosphate ⇌ Hypoxanthine + Alpha-D-Ribose 1-phosphate | cytosol | 2.4.2.15 | WP_008089507.1 or WP_040832196.1 | -
PUNP6: Purine-nucleoside phosphorylase (Deoxyinosine) | Deoxyinosine + Phosphate ⇌ 2-Deoxy-D-ribose 1-phosphate + Hypoxanthine | cytosol | 2.4.2.4 | WP_008089507.1 or WP_040832196.1 | -
DURIPP: Deoxyuridine phosphorylase | Deoxyuridine + Phosphate ⇌ 2-Deoxy-D-ribose 1-phosphate + Uracil | cytosol | 2.4.2.4 | WP_008088968.1 or WP_008089507.1 or WP_040832196.1 | -
PUNP2: Purine-nucleoside phosphorylase (Deoxyadenosine) | Deoxyadenosine + Phosphate ⇌ 2-Deoxy-D-ribose 1-phosphate + Adenine | cytosol | 2.4.2.1 | WP_008089507.1 or WP_040832196.1 | -
PUNP4: Purine-nucleoside phosphorylase (Deoxyguanosine) | Deoxyguanosine + Phosphate ⇌ 2-Deoxy-D-ribose 1-phosphate + Guanine | cytosol | 2.4.2.4 | WP_008089507.1 or WP_040832196.1 | -
TMDPP: Thymidine phosphorylase | Phosphate + Thymidine ⇌ 2-Deoxy-D-ribose 1-phosphate + Thymine | cytosol | 2.4.2.4 | WP_008088968.1 | -
GUAPRT: Guanine phosphoribosyltransferase | Guanine + 5-Phospho-alpha-D-ribose 1-diphosphate → GMP + Diphosphate | cytosol | 2.4.2.8 | WP_008087572.1 or WP_008089887.1 or WP_008090735.1 | -
GK1: Guanylate kinase (GMP:ATP) | ATP + GMP ⇌ ADP + GDP | cytosol | 2.7.4.8 | WP_008090145.1 | -
NTD9: 5'-nucleotidase (GMP) | GMP + H2O → Guanosine + Phosphate | cytosol | 3.1.3.5 | WP_008087304.1 or WP_008087863.1 | -
PUNP3: Purine-nucleoside phosphorylase (Guanosine) | Guanosine + Phosphate ⇌ Guanine + Alpha-D-Ribose 1-phosphate | cytosol | 2.4.2.15 | WP_008089507.1 or WP_040832196.1 | -
PUNP1: Purine-nucleoside phosphorylase (Adenosine) | Adenosine + Phosphate ⇌ Adenine + Alpha-D-Ribose 1-phosphate | cytosol | 2.4.2.1 | WP_008089507.1 or WP_040832196.1 | -
ADPT: Adenine phosphoribosyltransferase | Adenine + 5-Phospho-alpha-D-ribose 1-diphosphate → AMP + Diphosphate | cytosol | 2.4.2.8 | WP_008089887.1 or WP_008090735.1 | -
PUNP7: Purine-nucleoside phosphorylase (Xanthosine) | Phosphate + Xanthosine ⇌ Alpha-D-Ribose 1-phosphate + Xanthine | cytosol | 2.4.2.1 | WP_008089507.1 or WP_040832196.1 | -
PYNP2r: Pyrimidine-nucleoside phosphorylase (uracil) | Phosphate + Uridine ⇌ Alpha-D-Ribose 1-phosphate + Uracil | cytosol | 2.4.2.3 | WP_008088968.1 or WP_008089745.1 | -
UPPRT: Uracil phosphoribosyltransferase | 5-Phospho-alpha-D-ribose 1-diphosphate + Uracil → Diphosphate + UMP | cytosol | 2.4.2.9 | WP_008088459.1 or WP_008088854.1 | -
NTD2: 5'-nucleotidase (UMP) | H2O + UMP → Phosphate + Uridine | cytosol | 3.1.3.5 | WP_008087304.1 or WP_008087863.1 or WP_008088203.1 or WP_040832068.1 | -
URIK1: Uridine kinase  ATPUridine | ATP + Uridine → ADP + H+ + UMP | cytosol | 2.7.1.48 | WP_008090748.1 | -
UMPK: UMP kinase | ATP + UMP ⇌ ADP + UDP | cytosol | 2.7.4.4 | WP_008088194.1 or WP_008088844.1 | -
URIK2: Uridine kinase (GTP:Uridine) | GTP + Uridine → GDP + H+ + UMP | cytosol | 2.7.1.48 | WP_008090748.1 | -
XPPT: Xanthine phosphoribosyltransferase | 5-Phospho-alpha-D-ribose 1-diphosphate + Xanthine → Diphosphate + Xanthosine 5'-phosphate | cytosol | 2.4.2.8 | WP_008088736.1 or WP_008089887.1 | -
NTD10: 5'-nucleotidase (XMP) | H2O + Xanthosine 5'-phosphate → Phosphate + Xanthosine | cytosol | 3.1.3.5 | WP_008087304.1 or WP_008087863.1 | -
XTSNH: Xanthosine hydrolase | H2O + Xanthosine → D-Ribose + Xanthine | cytosol | 3.2.2.1 | WP_008087406.1 | -
CSND: Cytosine deaminase | Cytosine + H+ + H2O → Ammonium + Uracil | cytosol | 3.5.4.1 | WP_008086913.1 | -
CYTK1: Cytidylate kinase (CMP) | ATP + CMP ⇌ ADP + CDP | cytosol | 2.7.4.25 | WP_008088844.1 | -
NDPK3: Nucleoside-diphosphate kinase (ATP:CDP) | ATP + CDP ⇌ ADP + CTP | cytosol | 2.7.4.6 | WP_008089279.1 | -
NTP5: Nucleoside-triphosphatase (CTP) | CTP + H2O → CDP + H+ + Phosphate | cytosol | 3.6.1.5 | WP_008089844.1 | -
RNDR3: Ribonucleoside-diphosphate reductase (CDP) | CDP + Reduced thioredoxin → DCDP + H2O + Oxidized thioredoxin | cytosol | 1.17.4.1 | WP_008088055.1 and WP_008088352.1 | -
CYTK2: Cytidylate kinase (dCMP) | ATP + DCMP ⇌ ADP + DCDP | cytosol | 2.7.4.25 | WP_008088844.1 | -
NDPK7: Nucleoside-diphosphate kinase (ATP:dCDP) | ATP + DCDP ⇌ ADP + DCTP | cytosol | 2.7.4.6 | WP_008089279.1 | -
NTPP3: Nucleoside triphosphate pyrophosphorylase (dctp) | DCTP + H2O → DCMP + H+ + Diphosphate | cytosol | 3.6.1.65 | WP_008090564.1 | -
NTD3: 5'-nucleotidase (dCMP) | DCMP + H2O → Deoxycytidine + Phosphate | cytosol | 3.1.3.89 | WP_008087304.1 | -
DCYTD: Deoxycytidine deaminase | Deoxycytidine + H+ + H2O → Deoxyuridine + Ammonium | cytosol | 3.5.4.5 | WP_008089043.1 | -
DURIK1: Deoxyuridine kinase (ATP:Deoxyuridine) | ATP + Deoxyuridine → ADP + DUMP + H+ | cytosol | 2.7.1.21 | WP_008088952.1 | -
NTD1: 5'-nucleotidase (dUMP) | DUMP + H2O → Deoxyuridine + Phosphate | cytosol | 3.1.3.89 | WP_008087304.1 or WP_008088203.1 or WP_040832068.1 | -
TMDS: Thymidylate synthase | DUMP + 5,10-Methylenetetrahydrofolate → 7,8-Dihydrofolate + DTMP | cytosol | 2.1.1.45 | WP_008088771.1 or WP_008088775.1 | -
DTMPK: DTMP kinase | ATP + DTMP ⇌ ADP + DTDP | cytosol | 2.7.4.9 | WP_008088476.1 | -
NDPK4: Nucleoside-diphosphate kinase (ATP:dTDP) | ATP + DTDP ⇌ ADP + DTTP | cytosol | 2.7.4.6 | WP_008089279.1 | -
NTD5: 5'-nucleotidase (dTMP) | DTMP + H2O → Phosphate + Thymidine | cytosol | 3.1.3.89 | WP_008087304.1 or WP_008088203.1 or WP_040832068.1 | -
TMDK1: Thymidine kinase (ATP:thymidine) | ATP + Thymidine → ADP + DTMP + H+ | cytosol | 2.7.1.21 | WP_008088952.1 | -
URIDK2r: Uridylate kinase (dUMP) | ATP + DUMP ⇌ ADP + DUDP | cytosol | 2.7.4.9 | WP_008088194.1 or WP_008088476.1 or WP_008088844.1 | -
NDPK6: Nucleoside-diphosphate kinase (ATP:dUDP) | ATP + DUDP ⇌ ADP + DUTP | cytosol | 2.7.4.6 | WP_008089279.1 | -
DUTPDP: DUTP diphosphatase | DUTP + H2O → DUMP + H+ + Diphosphate | cytosol | 3.6.1.23 | WP_008087285.1 | -
NTPP4: Nucleoside triphosphate pyrophosphorylase (ctp) | CTP + H2O → CMP + H+ + Diphosphate | cytosol | 3.6.1.8 | WP_008090564.1 | -
RNTR3: Ribonucleoside triphosphate reductase  CTP | CTP + Reduced thioredoxin → DCTP + H2O + Oxidized thioredoxin | cytosol | 1.17.4.2 | WP_008087551.1 or WP_008089378.1 or WP_008089749.1 | -
DADK: Deoxyadenylate kinase | ATP + DAMP ⇌ ADP + DADP | cytosol | 2.7.4.3 | WP_008087750.1 or WP_008088751.1 | -
NDPK8: Nucleoside-diphosphate kinase (ATP:dADP) | ATP + DADP ⇌ ADP + DATP | cytosol | 2.7.4.6 | WP_008089279.1 | -
DATPHs: DATP amine hydrolysis (spontaneous) | DATP + H+ + H2O → DITP + Ammonium | cytosol | - | none (spontaneous) | -
NTPP10: Nucleoside triphosphate pyrophosphorylase (ditp) | DITP + H2O → DIMP + H+ + Diphosphate | cytosol | 3.6.1.66 | WP_008088059.1 | -
NTD12: 5'-nucleotidase (dIMP) | DIMP + H2O → Deoxyinosine + Phosphate | cytosol | - | - | -
DGK1: Deoxyguanylate kinase (dGMP:ATP) | ATP + DGMP ⇌ ADP + DGDP | cytosol | 2.7.4.8 | WP_008090145.1 | -
NDPK5: Nucleoside-diphosphate kinase (ATP:dGDP) | ATP + DGDP ⇌ ADP + DGTP | cytosol | 2.7.4.6 | WP_008089279.1 | -
GTPHs: GTP amine hydrolysis (spontaneous) | GTP + H+ + H2O → Ammonium + XTP | cytosol | - | none (spontaneous) | -
NTPP11: Nucleoside triphosphate pyrophosphorylase (xtp) | H2O + XTP → H+ + Diphosphate + Xanthosine 5'-phosphate | cytosol | 3.6.1.66 | WP_008088059.1 | -
NDPK1: Nucleoside-diphosphate kinase (ATP:GDP) | ATP + GDP ⇌ ADP + GTP | cytosol | 2.7.4.6 | WP_008089279.1 | -
NDPK2: Nucleoside-diphosphate kinase (ATP:UDP) | ATP + UDP ⇌ ADP + UTP | cytosol | 2.7.4.6 | WP_008089279.1 | -
RNTR4: Ribonucleoside triphosphate reductase  UTP | Reduced thioredoxin + UTP → DUTP + H2O + Oxidized thioredoxin | cytosol | 1.17.4.2 | WP_008087551.1 or WP_008089378.1 or WP_008089749.1 | -
NNATr: Nicotinate-nucleotide adenylyltransferase | ATP + H+ + Nicotinate D-ribonucleotide ⇌ Deamino-NAD+ + Diphosphate | cytosol | 2.7.7.18 | WP_008088250.1 | -
NTD4: 5'-nucleotidase (CMP) | CMP + H2O → Cytidine + Phosphate | cytosol | 3.1.3.91 | WP_008087304.1 or WP_008087863.1 | -
CYTD: Cytidine deaminase | Cytidine + H+ + H2O → Ammonium + Uridine | cytosol | 3.5.4.5 | WP_008089043.1 | -
CYTDK1: ATP:cytidine 5'-phosphotransferase | ATP + Cytidine → ADP + CMP + H+ | cytosol | 2.7.1.48 | WP_008090748.1 | -
CYTDK2: Cytidine kinase (GTP) | Cytidine + GTP → CMP + GDP + H+ | cytosol | 2.7.1.48 | WP_008090748.1 | -
NTD6: 5'-nucleotidase (dAMP) | DAMP + H2O → Deoxyadenosine + Phosphate | cytosol | 3.1.3.89 | WP_008087304.1 | -
NTD7: 5'-nucleotidase (AMP) | AMP + H2O → Adenosine + Phosphate | cytosol | 3.1.3.5 | WP_008087304.1 or WP_008087863.1 | -
ADNK1: Adenosine kinase | Adenosine + ATP → ADP + AMP + H+ | cytosol | 2.7.1.74 | WP_008090037.1 | -
NTD8: 5'-nucleotidase (dGMP) | DGMP + H2O → Deoxyguanosine + Phosphate | cytosol | 3.1.3.89 | WP_008087304.1 | -
NTP3: Nucleoside-triphosphatase (GTP) | GTP + H2O → GDP + H+ + Phosphate | cytosol | 3.6.5.6 | WP_008089844.1 | -
RNDR2: Ribonucleoside-diphosphate reductase (GDP) | GDP + Reduced thioredoxin → DGDP + H2O + Oxidized thioredoxin | cytosol | 1.17.4.1 | WP_008088055.1 and WP_008088352.1 | -
RNTR1: Ribonucleoside triphosphate reductase  ATP | ATP + Reduced thioredoxin → DATP + H2O + Oxidized thioredoxin | cytosol | 1.17.4.2 | WP_008087551.1 or WP_008089378.1 or WP_008089749.1 | -
RNTR2: Ribonucleoside triphosphate reductase  GTP | GTP + Reduced thioredoxin → DGTP + H2O + Oxidized thioredoxin | cytosol | 1.17.4.2 | WP_008087551.1 or WP_008089378.1 or WP_008089749.1 | -

Genes: WP_008087750.1, WP_008090037.1, WP_008089887.1, WP_008090735.1, WP_008086913.1, WP_008089043.1, WP_008090748.1, WP_008088844.1, WP_008088751.1, WP_008090145.1, WP_008088476.1, WP_008088952.1, WP_008088968.1, WP_008089507.1, WP_040832196.1, WP_008087285.1, WP_008087572.1, WP_008087406.1, WP_008089279.1, WP_008088250.1, WP_008087304.1, WP_008088203.1, WP_040832068.1, WP_008087863.1, WP_008089844.1, WP_008088059.1, WP_008090564.1, WP_008089745.1, WP_008088055.1, WP_008088352.1, WP_008087551.1, WP_008089378.1, WP_008089749.1, WP_008088771.1, WP_008088775.1, WP_008088194.1, WP_008088459.1, WP_008088854.1, WP_008088736.1